Organism: Rhinopomastus cyanomelas. Proteins placed by automatic annotation (unreviewed entries).

Member: gamma-glutamyltransferase (EC 2.3.2.2); glutathione gamma-glutamate hydrolase (EC 3.4.19.13). Genes: Ggt7 (RHICYA_R12201, A0A7L1NEH0)
  an N-terminal (5-L-glutamyl)-[peptide] + an alpha-amino acid = 5-L-glutamyl amino acid + an N-terminal L-alpha-aminoacyl-[peptide] [RHEA:23904]
  an S-substituted glutathione + H2O = an S-substituted L-cysteinylglycine + L-glutamate [RHEA:59468]
  glutathione + H2O = L-cysteinylglycine + L-glutamate [RHEA:28807]
Member: glutathione gamma-glutamate hydrolase (EC 3.4.19.13); gamma-glutamyltransferase (EC 2.3.2.2). Genes: Ggt1 (RHICYA_R09028, A0A7L1N247)
  glutathione + H2O = L-cysteinylglycine + L-glutamate [RHEA:28807]
  an S-substituted glutathione + H2O = an S-substituted L-cysteinylglycine + L-glutamate [RHEA:59468]
  an N-terminal (5-L-glutamyl)-[peptide] + an alpha-amino acid = 5-L-glutamyl amino acid + an N-terminal L-alpha-aminoacyl-[peptide] [RHEA:23904]
Member: glutathione gamma-glutamate hydrolase (EC 3.4.19.13); gamma-glutamyltransferase (EC 2.3.2.2); leukotriene-C4 hydrolase (EC 3.4.19.14). Genes: Ggt5 (RHICYA_R01495, A0A7L1N272)
  an S-substituted glutathione + H2O = an S-substituted L-cysteinylglycine + L-glutamate [RHEA:59468]
  glutathione + H2O = L-cysteinylglycine + L-glutamate [RHEA:28807]
  an N-terminal (5-L-glutamyl)-[peptide] + an alpha-amino acid = 5-L-glutamyl amino acid + an N-terminal L-alpha-aminoacyl-[peptide] [RHEA:23904]
  leukotriene C4 + H2O = leukotriene D4 + L-glutamate [RHEA:31563]
  S-[(2E,6E,10E)-geranylgeranyl]-L-glutathione + H2O = S-[(2E,6E,10E)-geranylgeranyl]-L-cysteinylglycine + L-glutamate [RHEA:65120]

Pathway: glutathione metabolism (sulfur metabolism) in Rhinopomastus cyanomelas.
